Tyrosine metabolism in Rahnella sp. (strain Y9602)
Subsystem of Path2Models BMID000000140253, a genome-scale metabolic model of Rahnella sp. (strain Y9602). It holds 9 reactions and 15 genes.
The model assigns no subsystems; reactions are grouped by the KEGG pathway of their KEGG reaction, so a group may be only a fragment of its pathway. Arrows are two-way because the pipeline did not curate directions.

1. 4-Hydroxyphenylpyruvate:oxygen oxidoreductase (hydroxylating,decarboxylating), EC 1.13.11.27
   CO(2) + homogentisate ⇌ 3-(4-hydroxyphenyl)pyruvate + dioxygen  (intracellular)
   Genes: Rahaq_4427
   KEGG R02521

2. L-tyrosine:2-oxoglutarate aminotransferase, EC 2.6.1.1, 2.6.1.5, 2.6.1.57, 2.6.1.9
   2-oxoglutarate + L-tyrosine zwitterion ⇌ 3-(4-hydroxyphenyl)pyruvate + L-glutamate  (intracellular)
   Genes: Rahaq_1529 or Rahaq_1662 or Rahaq_2711 or Rahaq_1765 or Rahaq_2165 or Rahaq_4081
   KEGG R00734

3. L-Tyrosine:oxygen oxidoreductase (deaminating), EC 1.4.3.2
   H(+) + H2O + dioxygen + L-tyrosine zwitterion ⇌ H(+) + NH4(+) + 3-(4-hydroxyphenyl)pyruvate + hydrogen peroxide  (intracellular)
   Genes: Rahaq_1529 or Rahaq_1662 or Rahaq_1765 or Rahaq_2165 or Rahaq_2711 or Rahaq_4081
   KEGG R00729

4. L-tyrosine:pyruvate aminotransferase, EC 2.6.1.58
   pyruvate + L-tyrosine zwitterion ⇌ 3-(4-hydroxyphenyl)pyruvate + L-alanine zwitterion  (intracellular)
   Genes: Rahaq_1529 or Rahaq_1662 or Rahaq_1765 or Rahaq_2165 or Rahaq_2711 or Rahaq_4081
   KEGG R09254

5. Succinate-semialdehyde:NADP+ oxidoreductase, EC 1.2.1.16, 1.2.1.79
   2 H(+) + succinate(2-) + NADPH ⇌ 4-oxobutanoate + H2O + NADP(+)  (intracellular)
   Genes: Rahaq_3067 or Rahaq_4002
   KEGG R00714

6. Succinate-semialdehyde:NAD+ oxidoreductase, EC 1.2.1.16, 1.2.1.24
   2 H(+) + NADH(2-) + succinate(2-) ⇌ 4-oxobutanoate + H2O + NAD(+)  (intracellular)
   Genes: Rahaq_3067 or Rahaq_4002
   KEGG R00713

7. 3,4-dihydroxyphenylethyleneglycol:NAD+ oxidoreductase, EC 1.1.1.1
   3,4-dihydroxyphenylethyleneglycol + NAD(+) ⇌ H(+) + NADH(2-) + 3,4-dihydroxymandelaldehyde  (intracellular)
   Genes: Rahaq_1411 or Rahaq_2642 or Rahaq_2865 or Rahaq_4906
   KEGG R04880

8. R04777, EC 2.3.1.-
   H(+) + CoA + p-Hydroxyphenylacetylglycine ⇌ glycine + 4-Hydroxyphenylacetyl-CoA  (intracellular)
   Genes: Rahaq_0504
   KEGG R04777

9. R03943, EC 2.1.1.-
   H(+) + S-adenosyl-L-homocysteine + Hordenine ⇌ S-adenosyl-L-methionine + N-methyltyraminium  (intracellular)
   Genes: Rahaq_1965
   KEGG R03943